Organism: Arabidopsis thaliana
Source: MapMan bin assignment (Mercator4 X4, Ensembl Plants 39)

VPS20 component (2):
- VPS20.2 (vacuolar protein sorting-associated protein 20.2)
- VPS20.1 (SNF7 family protein)

VPS32/SNF7 component (2):
SNF7.1 SNF7.2

VPS2/CHMP2 component (2):
- VPS2.1 (SNF7 family protein)
- VPS2.2 (SNF7 family protein)

VPS24 component (1):
VPS24.2

VPS46/CHMP1 associated protein (1):
VPS46.2

VPS60 associated protein (2):
- VPS60.1 (SNF7 family protein)
- VPS60.2 (SNF7 family protein)

PROS regulator protein (1):
AT4G24370

MapMan bin: Vesicle trafficking > endomembrane trafficking > ESCRT (Endosomal Sorting Complex Required for Transport) complexes > ESCRT-III complex
Identifier: 22.6.4.3
Parent bin: Vesicle trafficking > endomembrane trafficking > ESCRT (Endosomal Sorting Complex Required for Transport) complexes
Child terms with annotated genes: Vesicle trafficking > endomembrane trafficking > ESCRT (Endosomal Sorting Complex Required for Transport) complexes > ESCRT-III complex > VPS20 component (2); Vesicle trafficking > endomembrane trafficking > ESCRT (Endosomal Sorting Complex Required for Transport) complexes > ESCRT-III complex > VPS32/SNF7 component (2); Vesicle trafficking > endomembrane trafficking > ESCRT (Endosomal Sorting Complex Required for Transport) complexes > ESCRT-III complex > VPS2/CHMP2 component (2); Vesicle trafficking > endomembrane trafficking > ESCRT (Endosomal Sorting Complex Required for Transport) complexes > ESCRT-III complex > VPS24 component (1); Vesicle trafficking > endomembrane trafficking > ESCRT (Endosomal Sorting Complex Required for Transport) complexes > ESCRT-III complex > VPS46/CHMP1 associated protein (1); Vesicle trafficking > endomembrane trafficking > ESCRT (Endosomal Sorting Complex Required for Transport) complexes > ESCRT-III complex > VPS60 associated protein (2); Vesicle trafficking > endomembrane trafficking > ESCRT (Endosomal Sorting Complex Required for Transport) complexes > ESCRT-III complex > PROS regulator protein (1)
